AGORA2 Ureibacillus thermosphaericus str Thermo BF: Tyrosine metabolism
Organism: Ureibacillus thermosphaericus str Thermo BF
4 reactions and 9 genes.

- 3,4-Dihydroxymandelaldehyde + H+ + NADH <-> 3,4-Dihydroxyphenylethyleneglycol + NAD+ in the cytosol. 3, 4-Dihydroxyphenylethyleneglycol:NAD+ Oxidoreductase (EC 1.1.1.1), encoded by g.24961.CDS.1359 or g.24961.CDS.1441. Rhea 31150; KEGG R04880; MetaNetX MNXR94833.
- NAD+ + Prephenate -> 3-(4-hydroxyphenyl)pyruvate + CO2 + NADH in the cytosol. prephenate dehydrogenase (EC 1.3.1.12), encoded by 1160707.3.217_15.peg. MetaNetX MNXR4402.
- 2-Oxoglutarate + L-tyrosine <-> 3-(4-hydroxyphenyl)pyruvate + L-glutamate in the cytosol. Tyrosine Transaminase (EC 2.6.1.1, 2.6.1.5, 2.6.1.57, 2.6.1.9), encoded by 1160707.3.1326_21.peg or 1160707.3.216_17_20.peg or 1160707.3.216_17_20.peg or 1160707.3.241_21.peg or 1160707.3.642_21.peg or 1160707.3.648_21.peg. KEGG R00734; MetaNetX MNXR105000.
- NADP+ + Prephenate -> 3-(4-hydroxyphenyl)pyruvate + CO2 + NADPH in the cytosol. PrephenateNADP+ oxidoreductase(decarboxylating) (EC 1.3.1.13), encoded by g.24961.CDS.838. MetaNetX MNXR4403.

Genes: g.24961.CDS.1359, g.24961.CDS.1441, 1160707.3.217_15.peg, g.24961.CDS.838, 1160707.3.1326_21.peg, 1160707.3.216_17_20.peg, 1160707.3.241_21.peg, 1160707.3.642_21.peg, 1160707.3.648_21.peg